N-acetylmuramate degradation in Anaerosporomusa subterranea

Class: Amino-sugar metabolism. Proteins placed by automatic annotation (unreviewed entries).

Member: N-acetylmuramic acid 6-phosphate etherase (EC 4.2.1.126). Genes: murQ (AXX12_08380, A0A154BRJ5)
  N-acetyl-D-muramate 6-phosphate + H2O = N-acetyl-D-glucosamine 6-phosphate + (R)-lactate [RHEA:26410]
